A KEGG organism pathway
Organism: Thermococcus thioreducens (Prokaryotes > Archaea > Methanobacteriota > Thermococcus)
The steps and any description are KEGG's general ones. This genome's genes are matched to them by orthology.
Only part of this genome's gene assignments is listed here.

## Reaction sequence 1 (genes listed for only part of it)
(1) D-Glucose 1-phosphate => UDP-glucose. Reaction R00289.
(2) UDP-glucose => Amylose. UDP-glucose + Amylose <=> UDP + Amylose (R00292, EC 2.4.1.242). Catalysed by glycogen synthase: A3L14_00965.
(3) From the substrate of step 1: D-Glucose 1-phosphate => ADP-glucose. Reaction R00948.
(4) ADP-glucose => Amylose. ADP-glucose + Amylose <=> ADP + Amylose (R02421, EC 2.4.1.242). Catalysed by glycogen synthase: A3L14_00965.
(5) Amylose <=> Starch (R02110, EC 2.4.1.18). Catalysed by 1,4-alpha-glucan branching enzyme: A3L14_03000.

## Reaction sequence 2
(1) Starch => D-Glucose 1-phosphate. Starch + Orthophosphate <=> Amylose + D-Glucose 1-phosphate (R02111, EC 2.4.1.1). Catalysed by glycogen phosphorylase: A3L14_03555; 4-alpha-glucanotransferase: A3L14_00520.
(2) D-Glucose 1-phosphate <=> D-Glucose 6-phosphate (R08639, EC 5.4.2.2). Catalysed by phosphomannomutase / phosphoglucomutase: A3L14_03265.

## Further reactions
D-Glucose + ADP-glucose => alpha,alpha-Trehalose. ADP-glucose + D-Glucose <=> alpha,alpha-Trehalose + ADP (R08946, EC 2.4.1.245). Catalysed by trehalose synthase: A3L14_04435.
D-Glucose + UDP-glucose => alpha,alpha-Trehalose. UDP-glucose + D-Glucose <=> alpha,alpha-Trehalose + UDP (R11306, EC 2.4.1.245). Catalysed by trehalose synthase: A3L14_04435.
D-Glucose 6-phosphate <=> D-Fructose 6-phosphate (R00771, EC 5.3.1.9). Catalysed by glucose-6-phosphate isomerase, archaeal: A3L14_03235.
Cellobiose => D-Glucose. Cellobiose + H2O <=> 2 D-Glucose (R00306, EC 3.2.1.21). Catalysed by beta-glucosidase: A3L14_09740.
Cellodextrin => Cellobiose + D-Glucose. Cellodextrin + (n-2) H2O <=> (n-2) D-Glucose + Cellobiose (R02887, EC 3.2.1.21). Catalysed by beta-glucosidase: A3L14_09740.
Starch <=> Dextrin + Maltose (R02112, EC 3.2.1.1, 3.2.1.133). Catalysed by alpha-amylase: A3L14_00190; cyclomaltodextrinase / maltogenic alpha-amylase / neopullulanase: A3L14_00955, A3L14_05815.
Maltose 6'-phosphate => Maltose. Maltose 6'-phosphate + H2O <=> Maltose + Orthophosphate (R10486, EC 3.1.3.90). Catalysed by maltose 6'-phosphate phosphatase: A3L14_07475.
Maltose => D-Glucose + Amylose. Amylose + n D-Glucose <=> n Maltose (R05196, EC 2.4.1.25). Catalysed by 4-alpha-glucanotransferase: A3L14_00520.
Starch <=> Cyclomaltodextrin (R11260, EC 2.4.1.19). Catalysed by cyclomaltodextrin glucanotransferase: A3L14_10420.
Cyclomaltodextrin => Maltodextrin. Cyclomaltodextrin + H2O <=> Maltodextrin (R03122, EC 3.2.1.54). Catalysed by cyclomaltodextrinase / maltogenic alpha-amylase / neopullulanase: A3L14_00955, A3L14_05815.
Maltodextrin => Maltose. Maltodextrin + H2O <=> Maltose (R11262, EC 3.2.1.1, 3.2.1.133). Catalysed by alpha-amylase: A3L14_00190; cyclomaltodextrinase / maltogenic alpha-amylase / neopullulanase: A3L14_00955, A3L14_05815.
D-Fructose => D-Fructose 6-phosphate. ATP + D-Fructose <=> ADP + D-Fructose 6-phosphate (R00760, EC 2.7.1.4). Catalysed by fructokinase: A3L14_09120.
beta-D-Glucoside => D-Glucose. beta-D-Glucoside + H2O <=> D-Glucose + ROH (R03527, EC 3.2.1.21). Catalysed by beta-glucosidase: A3L14_09740.

This pathway is Starch and sucrose metabolism - Thermococcus thioreducens.
KEGG pathway ttd00500
Class: Metabolism > Carbohydrate metabolism
